EMBL GEMs Halomicronema hongdechloris C2206: Tyrosine metabolism
Organism: Halomicronema hongdechloris C2206
3 reactions and 1 gene.
The model file names no subsystems; reactions are grouped by the subsystem or pathway that their identifiers have in BiGG, VMH, KEGG or MetaCyc, so a group may be only a fragment of its pathway.

1. 4 carboxy 2 hydroxymuconate 6 semialdehyde dehydrogenase (4C2HM6SADH), EC 1.2.1.60
   H2O + NAD+ + 2-Hydroxy-5-carboxymethylmuconate-Semialdehyde -> 2 H+ + NADH + 5-Carboxymethyl-2-hydroxymuconate  (cytosol)

2. 2-hydroxyhepta-2,4-diene-1,7-dioate isomerase (HHDDI)
   2-Hydroxyhepta-2-4-dienedioate <-> 2-Oxohept-3-ene-1,7-dioate  (cytosol)
   Genes: WP_080811052.1

3. 2-oxo-hept-3-ene-1,7-dioate hydratase (OHEDH), EC 4.2.1.-
   H2O + 2-Oxohept-3-ene-1,7-dioate -> 2,4-Dihydroxyhept-2-enedioate  (cytosol)